tRNA modification in Nitratiruptor SB155-2

Genome GCF_000010325.1 (Campylobacterota); 34 of 67 orthologous groups present.

- DusA, tRNA-dihydrouridine synthase (COG0042; EC 1.3.1.91): NIS_RS06395 (WP_012082566.1, 308 aa)
  (1) 5,6-dihydrouridine(20) in tRNA + NADP(+) = uridine(20) in tRNA + NADPH + H(+). (2) 5,6-dihydrouridine(20) in tRNA + NAD(+) = uridine(20) in tRNA + NADH + H(+)
- MiaA, tRNA A37 N6-isopentenylltransferase MiaA (COG0324; EC 2.5.1.75): NIS_RS01655 (WP_012081680.1, 299 aa)
  adenosine(37) in tRNA + dimethylallyl diphosphate = N(6)-dimethylallyladenosine(37) in tRNA + diphosphate
- MiaB, tRNA A37 methylthiotransferase MiaB (COG0621; EC 2.8.4.3): NIS_RS05810 (WP_012082453.1, 410 aa), NIS_RS07890 (WP_012082848.1, 435 aa), NIS_RS07915 (WP_012082853.1, 433 aa)
  N(6)-dimethylallyladenosine(37) in tRNA + (sulfur carrier)-SH + AH2 + 2 S-adenosyl-L-methionine = 2-methylsulfanyl-N(6)-dimethylallyladenosine(37) in tRNA + (sulfur carrier)-H + 5'-deoxyadenosine + L-methionine + A + S-adenosyl-L-homocysteine + 2 H(+)
- TsaB, tRNA A37 threonylcarbamoyladenosine modification protein TsaB (COG1214): NIS_RS02270 (WP_041353967.1, 162 aa)
- TsaC, tRNA A37 threonylcarbamoyladenosine synthetase subunit TsaC/SUA5/YrdC (COG0009; EC 2.7.7.87): NIS_RS03015 (WP_012081923.1, 150 aa)
  L-threonine + hydrogencarbonate + ATP = L-threonylcarbamoyladenylate + diphosphate + H2O
- TsaD, tRNA A37 threonylcarbamoyltransferase TsaD (COG0533; EC 2.3.1.234): NIS_RS08840 (WP_012083032.1, 329 aa)
  L-threonylcarbamoyladenylate + adenosine(37) in tRNA = N(6)-L-threonylcarbamoyladenosine(37) in tRNA + AMP + H(+)
- TsaE, tRNA A37 threonylcarbamoyladenosine biosynthesis protein TsaE (COG0802): NIS_RS04625 (WP_012082225.1, 132 aa)
- TcdA, tRNA A37 threonylcarbamoyladenosine dehydratase (COG1179): NIS_RS07080 (WP_012082690.1, 213 aa)
- TrmB, tRNA G46 N7-methylase TrmB (COG0220; EC 2.1.1.33): NIS_RS04135 (WP_012082129.1, 392 aa)
  guanosine(46) in tRNA + S-adenosyl-L-methionine = N(7)-methylguanosine(46) in tRNA + S-adenosyl-L-homocysteine
- TrmD, tRNA G37 N-methylase TrmD (COG0336; EC 2.1.1.228): NIS_RS08010 (WP_012082871.1, 226 aa)
  guanosine(37) in tRNA + S-adenosyl-L-methionine = N(1)-methylguanosine(37) in tRNA + S-adenosyl-L-homocysteine + H(+)
- MnmA, tRNA U34 2-thiouridine synthase MnmA/TrmU, contains the PP-loop ATPase domain (COG0482; EC 2.8.1.13): NIS_RS01160 (WP_012081588.1, 329 aa), NIS_RS02350 (WP_012081811.1, 339 aa)
  S-sulfanyl-L-cysteinyl-[protein] + uridine(34) in tRNA + AH2 + ATP = 2-thiouridine(34) in tRNA + L-cysteinyl-[protein] + A + AMP + diphosphate + H(+)
- MnmC, tRNA U34 5-methylaminomethyl-2-thiouridine-forming methyltransferase MnmC (COG4121; EC 2.1.1.61): NIS_RS08510 (WP_012082968.1, 246 aa)
  5-aminomethyl-2-thiouridine(34) in tRNA + S-adenosyl-L-methionine = 5-methylaminomethyl-2-thiouridine(34) in tRNA + S-adenosyl-L-homocysteine + H(+)
- MnmE, tRNA U34 5-carboxymethylaminomethyl modifying GTPase MnmE/TrmE (COG0486): NIS_RS04795 (WP_012082258.1, 448 aa)
- MnmG, tRNA U34 5-carboxymethylaminomethyl modifying enzyme MnmG/GidA (COG0445): NIS_RS08445 (WP_012082957.1, 625 aa)
- PcnB, tRNA nucleotidyltransferase/poly(A) polymerase (COG0617; EC 2.7.7.72): NIS_RS03990 (WP_012082105.1, 392 aa)
  a tRNA precursor + 2 CTP + ATP = a tRNA with a 3' CCA end + 3 diphosphate
- QueA, S-adenosylmethionine:tRNA-ribosyltransferase-isomerase (queuine synthetase) (COG0809; EC 2.4.99.17): NIS_RS06145 (WP_012082518.1, 340 aa)
  7-aminomethyl-7-carbaguanosine(34) in tRNA + S-adenosyl-L-methionine = epoxyqueuosine(34) in tRNA + adenine + L-methionine + 2 H(+)
- QueC, 7-cyano-7-deazaguanine synthase (queuosine biosynthesis) (COG0603; EC 6.3.4.20): NIS_RS04310 (WP_012082164.1, 220 aa)
  7-carboxy-7-carbaguanine + NH4(+) + 2 ATP = 7-cyano-7-carbaguanine + 2 AMP + 2 diphosphate + 2 H(+)
- QueD, 6-pyruvoyl-tetrahydropterin synthase (COG0720; EC 4.1.2.50): NIS_RS08410 (WP_012082950.1, 193 aa)
  7,8-dihydroneopterin 3'-triphosphate + H2O = 6-carboxy-5,6,7,8-tetrahydropterin + triphosphate + acetaldehyde + 2 H(+)
- QueE, 7-carboxy-7-deazaguanine synthase NrdG/QueE (COG0602; EC:4.3.99.3): NIS_RS08415 (WP_012082951.1, 252 aa)
  6-carboxy-5,6,7,8-tetrahydropterin + H(+) = 7-carboxy-7-carbaguanine + NH4(+)
- QueFC, NADPH-dependent 7-cyano-7-deazaguanine reductase QueF, C-terminal domain (COG0780; EC 1.7.1.13): NIS_RS00025 (WP_011979549.1, 131 aa)
  7-aminomethyl-7-carbaguanine + 2 NADP(+) = 7-cyano-7-carbaguanine + 2 NADPH + 3 H(+)
- SpoU, tRNA G18 (ribose-2'-O)-methylase SpoU (COG0566; EC 2.1.1.34): NIS_RS08290 (WP_012082927.1, 227 aa)
  guanosine(18) in tRNA + S-adenosyl-L-methionine = 2'-O-methylguanosine(18) in tRNA + S-adenosyl-L-homocysteine + H(+)
- RluF, tRNA(Tyr)-35 pseudouridylate synthase RluF (COG1187): NIS_RS00335 (WP_011979607.1, 260 aa)
- Tgt, Queuine/archaeosine tRNA-ribosyltransferase (COG0343; EC 2.4.2.29): NIS_RS05830 (WP_012082457.1, 373 aa)
  7-aminomethyl-7-carbaguanine + guanosine(34) in tRNA = 7-aminomethyl-7-carbaguanosine(34) in tRNA + guanine
- TilS, tRNA(Ile)-lysidine synthase TilS/MesJ or tRNA-C32 2-thiocytidine synthase TtcA (COG0037; EC 6.3.4.19;EC 2.8.1.-): NIS_RS06475 (WP_012082580.1, 253 aa), NIS_RS07895 (WP_012082849.1, 329 aa)
  cytidine(34) in tRNA(Ile2) + L-lysine + ATP = lysidine(34) in tRNA(Ile2) + AMP + diphosphate + H(+)
- Trm4, tRNA-C34 or C48 C5-methylase Trm4/Trm9 (COG0144; EC:2.1.1.229;EC 2.1.1.-): NIS_RS03710 (WP_012082053.1, 298 aa)
  5-(carboxymethyl)uridine(34) in tRNA + S-adenosyl-L-methionine = 5-(2-methoxy-2-oxoethyl)uridine(34) in tRNA + S-adenosyl-L-homocysteine
- TrmA, tRNA/tmRNA/rRNA uracil-C5-methylase, TrmA/RlmC/RlmD family (COG2265; EC 2.1.1.35;EC 2.1.1.189;EC 2.1.1.190): NIS_RS03850 (WP_012082079.1, 360 aa)
  uridine(54) in tRNA + S-adenosyl-L-methionine = 5-methyluridine(54) in tRNA + S-adenosyl-L-homocysteine + H(+); uridine(747) in 23S rRNA + S-adenosyl-L-methionine = 5-methyluridine(747) in 23S rRNA + S-adenosyl-L-homocysteine + H(+); uridine(1939) in 23S rRNA + S-adenosyl-L-methionine = 5-methyluridine(1939) in 23S rRNA + S-adenosyl-L-homocysteine + H(+)
- CmoM, tRNA-U34 5-carboxymethoxyuridine methylase CmoM (COG2227; EC:2.1.1.-): NIS_RS05180 (WP_012082332.1, 166 aa), NIS_RS07010 (WP_012082676.1, 193 aa), NIS_RS10080 (WP_012082766.1, 421 aa)
- TapT, tRNA-U47 aminocarboxypropyltransferase TapT (COG1187; EC:2.5.1.25): NIS_RS00335 (WP_011979607.1, 260 aa)
  a uridine in tRNA + S-adenosyl-L-methionine = a 3-[(3S)-3-amino-3-carboxypropyl]uridine in tRNA + S-methyl-5'-thioadenosine + H(+)
- TrmL, tRNA(Leu) C34 or U34 (ribose-2'-O)-methylase TrmL, contains SPOUT domain (COG0219; EC 2.1.1.207): NIS_RS04000 (WP_231852964.1, 152 aa)
  (1) cytidine(34) in tRNA + S-adenosyl-L-methionine = 2'-O-methylcytidine(34) in tRNA + S-adenosyl-L-homocysteine + H(+). (2) 5-carboxymethylaminomethyluridine(34) in tRNA(Leu) + S-adenosyl-L-methionine = 5-carboxymethylaminomethyl-2'-O-methyluridine(34) in tRNA(Leu) + S-adenosyl-L-homocysteine + H(+)
- TrmN6, tRNA1(Val) A37 N6-methylase TrmN6 (COG4123; EC 2.1.1.223): NIS_RS05345 (WP_012082365.1, 233 aa)
  adenosine(37) in tRNA1(Val) + S-adenosyl-L-methionine = N(6)-methyladenosine(37) in tRNA1(Val) + S-adenosyl-L-homocysteine + H(+)
- TruA, tRNA-U38,U39,U40 pseudouridine synthase TruA (COG0101; EC 5.4.99.12): NIS_RS05950 (WP_012082480.1, 241 aa)
  uridine(38/39/40) in tRNA = pseudouridine(38/39/40) in tRNA
- TruB, tRNA-U55 pseudouridine synthase TruB (COG0130; EC 5.4.99.25): NIS_RS07870 (WP_012082844.1, 275 aa)
  uridine(55) in tRNA = pseudouridine(55) in tRNA
- TruD, tRNA(Glu) U13 pseudouridine synthase TruD (COG0585; EC 5.4.99.27): NIS_RS03800 (WP_012082069.1, 360 aa), NIS_RS06585 (WP_012082602.1, 319 aa)
  uridine(13) in tRNA = pseudouridine(13) in tRNA
- Tyw1, Wyosine [tRNA(Phe)-imidazoG37] synthetase (COG0731; EC 4.1.3.44): NIS_RS02675 (WP_012081862.1, 307 aa)
  N(1)-methylguanosine(37) in tRNA(Phe) + pyruvate + S-adenosyl-L-methionine = 4-demethylwyosine(37) in tRNA(Phe) + 5'-deoxyadenosine + L-methionine + CO2 + H2O
Not found in this genome: MiaE (COG4445), Bud32 (COG3642), Pcc1 (COG2892), Trm11 (COG1041), QueG (COG1600), CCA1 (COG1746), Cgi121 (COG1617), Gcd14 (COG2519), Pus10 (COG1258), SEN2 (COG1676), SelU (COG2603), TadA (COG0590), Tan1 (COG1818), Thg1 (COG4021), TiaS (COG1571), TmcA (COG1444), TmcAL (COG1323), Trl1 (COG5324), Trm5 (COG2520), Trm7 (COG0293), TrmFO (COG1206), TrmJ (COG0565), Dcm (COG0270), CmoB (COG0500), TrmK (COG2384), TrmO (COG1720), TrmR (COG4122), TrmY (COG1901), Trm1 (COG1867), Trm10 (COG2419), Trm14 (COG0116), Tyw3 (COG1590),  (COG2117)
